Organism: Equus caballus

Receptors in cell-cell communication lists:
LOC100065833: listed by ConnectomeDB2025; inferred from the human pair; PMID 27892504
SELE (E-selectin): listed by ConnectomeDB2025; inferred from the human pair; PMID 11402070, 22996336, 8621728, 9128259
SELL: listed by ConnectomeDB2025; inferred from the human pair; PMID 10725346
SELP: listed by ConnectomeDB2025; inferred from the human pair; PMID 10713099, 22996336, 9128259
SIGLEC1: listed by ConnectomeDB2025; inferred from the human pair; PMID 11238599

Ligand: SELPLG